Organism: Papaver somniferum

Inferred computationally, by protein orthology, from the curated rice pathway; names of forms and residue numbers follow that pathway's proteins.

Steps in order:

Step 1. alpha,alpha-trehalase
H2O + alpha,alpha'-trehalose -> 2 beta-D-glucose
Takes place in: cytosol
Enzyme or catalyst: LOC113358407, alpha,alpha-trehalase activity (EC 3.2.1.28)
Where:
  beta-D-glucose = D-glucopyranose
Leads to: step 2

Step 2. Glucokinase
beta-D-glucose + ATP -> beta-D-glucose-6-phosphate + ADP + H+
Takes place in: cytosol
Enzyme or catalyst: glucokinase, glucokinase activity (EC 2.7.1.2)
Where:
  glucokinase = any of LOC113320105, Homologues of LOC_Os07g09890
  Homologues of LOC_Os07g09890 = any of LOC113320791, C5167_000328, LOC113311495, C5167_014037

Genes (6): C5167_000328, C5167_014037, LOC113311495, LOC113320105, LOC113320791, LOC113358407

These steps make up the pathway: Trehalose degradation II
Plant Reactome R-PSO-1119601; GO: trehalose catabolic process (GO:0005993)

Parent pathway: Carbohydrate metabolism